Complex: Predicted complex AGAP2-MCC-MSANTD2
Organism: Homo sapiens
Complex Portal accession: CPX-20709

Components:
- MCC (Colorectal mutant cancer protein, UniProt P23508)
- MSANTD2 (Myb/SANT-like DNA-binding domain-containing protein 2, UniProt Q6P1R3)
- AGAP2 (Arf-GAP with GTPase, ANK repeat and PH domain-containing protein 2, UniProt Q99490)

hu.MAP: huMAP3_03153.1
Evidence: machine learning method evidence used in automatic assertion (ECO:0008004)